A KEGG organism pathway
Organism: Roseiflexus castenholzii (Prokaryotes > Bacteria > Chloroflexota > Roseiflexus)
Projected from a reference pathway through KEGG orthologs, so not all of it need apply to this organism.

[Interactions and regulation (reference wiring, genes placed by orthology)]
  beta-Lactam antibiotics inhibits Rcas_1673 [mrdA], Rcas_1101 [ftsI] and Rcas_4170 [acrB].
  beta-Lactam antibiotics indirectly activates Rcas_2800 [oppA] group (Rcas_2800 [oppA], Rcas_2801 [oppB], Rcas_2802 [oppC], Rcas_1063 [oppD], Rcas_1064 [oppF]).

[Genes]
  Rcas_2800: extracellular solute-binding protein family 5 [K15580]
  Rcas_2801: binding-protein-dependent transport systems inner membrane component [K15581]
  Rcas_2802: binding-protein-dependent transport systems inner membrane component [K15582]
  Rcas_1063: oligopeptide/dipeptide ABC transporter, ATPase subunit [K15583]
  Rcas_1064: oligopeptide/dipeptide ABC transporter, ATPase subunit [K10823]
  Rcas_4170: acriflavin resistance protein [K18138]
  Rcas_1673: Peptidoglycan glycosyltransferase [K05515; EC 3.4.16.4]
  Rcas_1101: Peptidoglycan glycosyltransferase [K03587; EC 3.4.16.4]

The pathway described above: beta-Lactam resistance - Roseiflexus castenholzii
KEGG pathway rca01501
Class: Human Diseases > Drug resistance: antimicrobial
